A KEGG organism pathway
Organism: Polynucleobacter duraquae (Prokaryotes > Bacteria > Betaproteobacteria > Polynucleobacter)
The steps and any description are KEGG's general ones. This genome's genes are matched to them by orthology.

Reaction sequence 1 (genes listed for only part of it):
1. Acetyl-CoA <=> Acetoacetyl-CoA. 2 Acetyl-CoA <=> CoA + Acetoacetyl-CoA (R00238, EC 2.3.1.9). Catalysed by acetyl-CoA C-acetyltransferase: CL55_00010330.
2. Acetoacetyl-CoA + Acetyl-CoA => (S)-3-Hydroxy-3-methylglutaryl-CoA. Reaction R01978. No gene is listed for this step.
3. (S)-3-Hydroxy-3-methylglutaryl-CoA => Acetoacetate + Acetyl-CoA. (S)-3-Hydroxy-3-methylglutaryl-CoA <=> Acetyl-CoA + Acetoacetate (R01360, EC 4.1.3.4). Catalysed by hydroxymethylglutaryl-CoA lyase: CL55_00016890.
4. Acetoacetate <=> (R)-3-Hydroxybutanoate. (R)-3-Hydroxybutanoate + NAD+ <=> Acetoacetate + NADH + H+ (R01361, EC 1.1.1.30). Catalysed by 3-hydroxybutyrate dehydrogenase: CL55_00012810.
5. From the product of step 3: Acetoacetate => Acetone. Reaction R01366. No gene is listed for this step.

Further reactions:
Succinate semialdehyde => Succinate. Succinate semialdehyde + NAD+ + H2O <=> Succinate + NADH + H+ (R00713, EC 1.2.1.16). Catalysed by succinate-semialdehyde dehydrogenase / glutarate-semialdehyde dehydrogenase: CL55_00002730, CL55_00016710.
Succinate semialdehyde => Succinate. Succinate semialdehyde + NADP+ + H2O <=> Succinate + NADPH + H+ (R00714, EC 1.2.1.16, 1.2.1.79). Catalysed by succinate-semialdehyde dehydrogenase / glutarate-semialdehyde dehydrogenase: CL55_00002730, CL55_00016710.
Acetoacetate <=> Acetoacetyl-CoA. Succinyl-CoA + Acetoacetate <=> Succinate + Acetoacetyl-CoA (R00410, EC 2.8.3.5). Catalysed by 3-oxoacid CoA-transferase subunit A: CL55_00009260; 3-oxoacid CoA-transferase subunit B: CL55_00009270.
Succinate <=> Fumarate. Quinone + Succinate <=> Hydroquinone + Fumarate (R02164, EC 1.3.5.1). Catalysed by succinate dehydrogenase flavoprotein subunit: CL55_00011220; succinate dehydrogenase iron-sulfur subunit: CL55_00011210; succinate dehydrogenase cytochrome b subunit: CL55_00011240; succinate dehydrogenase membrane anchor subunit: CL55_00011230; succinate dehydrogenase flavoprotein subunit: CL55_00014460; succinate dehydrogenase iron-sulfur subunit: CL55_00014510; succinate dehydrogenase subunit C: CL55_00014500; succinate dehydrogenase subunit D: CL55_00014490.
(R)-Malate <=> Pyruvate. (R)-Malate + NAD+ <=> Pyruvate + CO2 + NADH + H+ (R00215, EC 1.1.1.83). Catalysed by tartrate dehydrogenase/decarboxylase / D-malate dehydrogenase: CL55_00012280.
Pyruvate => (S)-2-Acetolactate. (S)-2-Acetolactate + CO2 <=> 2 Pyruvate (R00226, EC 2.2.1.6). Catalysed by acetolactate synthase I/II/III large subunit: CL55_00007420, CL55_00008950; acetolactate synthase I/III small subunit: CL55_00007430.
Crotonoyl-CoA <=> (S)-3-Hydroxybutanoyl-CoA. (S)-3-Hydroxybutanoyl-CoA <=> Crotonoyl-CoA + H2O (R03026, EC 4.2.1.17). Catalysed by enoyl-CoA hydratase: CL55_00001520.
(S)-3-Hydroxybutanoyl-CoA <=> Acetoacetyl-CoA. (S)-3-Hydroxybutanoyl-CoA + NADP+ <=> Acetoacetyl-CoA + NADPH + H+ (R01976, EC 1.1.1.157). Catalysed by 3-hydroxybutyryl-CoA dehydrogenase: CL55_00006320, CL55_00011320, CL55_00016080.
(R)-3-Hydroxybutanoyl-CoA <=> Acetoacetyl-CoA. (R)-3-Hydroxybutanoyl-CoA + NADP+ <=> Acetoacetyl-CoA + NADPH + H+ (R01977, EC 1.1.1.36). Catalysed by acetoacetyl-CoA reductase: CL55_00010300.
(R)-3-Hydroxybutanoyl-CoA <=> Poly-beta-hydroxybutyrate. n (R)-3-Hydroxybutanoyl-CoA <=> Poly-beta-hydroxybutyrate + n CoA (R04254, EC 2.3.1.304). Catalysed by poly[(R)-3-hydroxyalkanoate] polymerase subunit PhaC: CL55_00010290.
Poly-beta-hydroxybutyrate <=> (R)-3-((R)-3-Hydroxybutanoyloxy)butanoate. Poly-beta-hydroxybutyrate + H2O <=> Poly[(R)-3-hydroxybutanoate]x + (R)-3-((R)-3-Hydroxybutanoyloxy)butanoate (R05118, EC 3.1.1.75). Catalysed by poly(3-hydroxybutyrate) depolymerase: CL55_00014640.

Name of this pathway: Butanoate metabolism - Polynucleobacter duraquae
KEGG pathway pdq00650
Class: Metabolism > Carbohydrate metabolism
